L-asparagine biosynthesis in Labeo rohita

Class: Amino-acid biosynthesis. Proteins placed by automatic annotation (unreviewed entries).

Sub-pathway: L-asparagine from L-aspartate (L-Gln route)
Step 1 of 1: asparagine synthase (glutamine-hydrolyzing) (EC 6.3.5.4). Genes: ROHU_012312 (A0A498LMX7), ROHU_030031 (A0A498M0X4), ROHU_012313 (A0A498MG65), ROHU_025098 (A0A498MG68)
  L-aspartate + L-glutamine + ATP + H2O = L-asparagine + L-glutamate + AMP + diphosphate + H(+) [RHEA:12228]
